Organism: Oryza alta
Source: MapMan bin assignment (PLAZA 5.0)

Genes assigned to this bin (1):
- GWHGAZTO076974

MapMan bin: RNA processing > RNA surveillance > mRNA deadenylation-dependent decay > exoribonuclease (XRN4)
Identifier: 16.4.2.3
Parent bin: RNA processing > RNA surveillance > mRNA deadenylation-dependent decay
